Pathway: Insulin secretion - Camelus bactrianus (Bactrian camel)
KEGG pathway cbai04911
Organism: Camelus bactrianus (Bactrian camel) (Eukaryotes > Animals > Mammals > Artiodactyla)
Genes are placed on KEGG's reference pathway by orthology. The organism may not use every step.
Class: Organismal Systems > Endocrine system

## Interactions and regulation (reference wiring, genes placed by orthology)
Key: -> activation, -| inhibition, => induced expression, =| repressed expression, --- binding, -+- dissociation, ..> indirect effect, -/- lost interaction, ... state change.
ATP -| TRPM4; ABCC8
Calcium cation -> CAMK2D group (CAMK2D, CAMK2A, CAMK2G, CAMK2B)
GCG -> GLP1R
GLP1R -> GNAS/105071802 [GNAS]
GNAS/105071802 [GNAS] -> ADCY1 group (ADCY1, ADCY2, ADCY3, ADCY4, ADCY5, ADCY6, ADCY7, ADCY8, ADCY9)
ADCY1 group -> 3',5'-Cyclic AMP
3',5'-Cyclic AMP -> PRKACA/PRKACB; RAPGEF4
PRKACA/PRKACB -> CREB1 group (CREB1, ATF2, ATF4, CREB3L2, CREB3, CREB3L4, CREB3L1, CREB3L3, CREB5, ATF6B); CACNA1C group (CACNA1C, CACNA1D, CACNA1F, CACNA1S); PDX1; ITPR3
PRKACA/PRKACB -| ABCC8
RAPGEF4 -> the complex of RIMS2 + PCLO; RYR2
RAPGEF4 -| ABCC8
the complex of RIMS2 + PCLO -> RAB3A
GIP -> GPR119
GPR119 -> GNAS/105071802 [GNAS]
ADCYAP1 -> ADCYAP1R1
ADCYAP1R1 -> GNAS/105071802 [GNAS]; GNAQ/GNA11
GNAQ/GNA11 -> PLCB3 group (PLCB3, PLCB2, PLCB4, PLCB1)
PLCB3 group -> D-myo-Inositol 1,4,5-trisphosphate; Diacylglycerol
D-myo-Inositol 1,4,5-trisphosphate -> ITPR3
Diacylglycerol -> PRKCA/PRKCB/PRKCG
CCK -> CCKAR
CCKAR -> GNAQ/GNA11
Acetylcholine -> CHRM3
CHRM3 -> GNAQ/GNA11
Fatty acid -> FFAR1
FFAR1 -> GNAQ/GNA11

## Genes
ATP1A3 (105062463): sodium/potassium-transporting ATPase subunit alpha-3 isoform X1 [K01539; EC 7.2.2.13]
105069515: sodium/potassium-transporting ATPase subunit alpha-2 isoform X1 [K01539; EC 7.2.2.13]
105069516: sodium/potassium-transporting ATPase subunit alpha-4 [K01539; EC 7.2.2.13]
ATP1A1 (105079466): sodium/potassium-transporting ATPase subunit alpha-1 [K01539; EC 7.2.2.13]
ATP1B3 (105066824): sodium/potassium-transporting ATPase subunit beta-3 [K01540]
ATP1B1 (105068071): sodium/potassium-transporting ATPase subunit beta-1 [K01540]
ATP1B4 (105075952): protein ATP1B4 isoform X1 [K01540]
ATP1B2 (105077514): sodium/potassium-transporting ATPase subunit beta-2 [K01540]
PRKCA (105063941): protein kinase C alpha type [K02677; EC 2.7.11.13]
CHRM3 (105075650): muscarinic acetylcholine receptor M3 [K04131]
CCKAR (105075280): cholecystokinin A receptor [K04194]
FFAR1 (105065033): free fatty acid receptor 1 [K04325]
PRKACA (105068302): cAMP-dependent protein kinase catalytic subunit alpha isoform X1 [K04345; EC 2.7.11.11]
PRKACB (105075498): cAMP-dependent protein kinase catalytic subunit beta isoform X1 [K04345; EC 2.7.11.11]
RAPGEF4 (105073438): rap guanine nucleotide exchange factor 4 isoform X1 [K04351]
ATF4 (105073101): cyclic AMP-dependent transcription factor ATF-4 [K04374]
ATF2 (105073454): cyclic AMP-dependent transcription factor ATF-2 [K04450]
CAMK2D (105067142): calcium/calmodulin-dependent protein kinase type II subunit delta [K04515; EC 2.7.11.17]
CAMK2A (105074295): calcium/calmodulin-dependent protein kinase type II subunit alpha isoform X1 [K04515; EC 2.7.11.17]
CAMK2G (105075360): calcium/calmodulin-dependent protein kinase type II subunit gamma [K04515; EC 2.7.11.17]
CAMK2B (105080692): calcium/calmodulin-dependent protein kinase type II subunit beta [K04515; EC 2.7.11.17]
STX1A (105082727): syntaxin-1A [K04560]
GLP1R (105083901): glucagon-like peptide 1 receptor [K04581]
ADCYAP1R1 (105081840): pituitary adenylate cyclase-activating polypeptide type I receptor [K04587]
105071802: guanine nucleotide-binding protein G(s) subunit alpha [K04632]
GNAS (105071803): neuroendocrine secretory protein 55 [K04632]
GNAQ (105067298): guanine nucleotide-binding protein G(q) subunit alpha [K04634]
GNA11 (105078179): guanine nucleotide-binding protein subunit alpha-11 [K04635]
CACNA1C (105076642): voltage-dependent L-type calcium channel subunit alpha-1C [K04850]
CACNA1D (105079596): voltage-dependent L-type calcium channel subunit alpha-1D [K04851]
CACNA1F (105079415): voltage-dependent L-type calcium channel subunit alpha-1F isoform X1 [K04853]
CACNA1S (105070011): voltage-dependent L-type calcium channel subunit alpha-1S [K04857]
KCNMA1 (105075342): calcium-activated potassium channel subunit alpha-1 isoform X1 [K04936]
KCNMB1 (105082639): LOW QUALITY PROTEIN: calcium-activated potassium channel subunit beta-1 [K04937]
KCNMB2 (105063310): calcium-activated potassium channel subunit beta-2 [K04938]
KCNMB3 (105063313): LOW QUALITY PROTEIN: calcium-activated potassium channel subunit beta-3 [K04939]
KCNMB4 (105072054): calcium-activated potassium channel subunit beta-4 [K04941]
KCNN1 (105082564): small conductance calcium-activated potassium channel protein 1 isoform X1 [K04942]
KCNN2 (105082037): potassium intermediate/small conductance calcium-activated channel subfamily N member 2 [K04943]
KCNN3 (105068179): LOW QUALITY PROTEIN: small conductance calcium-activated potassium channel protein 3 [K04944]
KCNN4 (105062484): intermediate conductance calcium-activated potassium channel protein 4 [K04945]
ITPR3 (105064212): inositol 1,4,5-trisphosphate receptor type 3 [K04960]
RYR2 (105075121): ryanodine receptor 2 [K04962]
TRPM4 (105062622): transient receptor potential cation channel subfamily M member 4 [K04979]
KCNJ11 (105076593): ATP-sensitive inward rectifier potassium channel 11 [K05004]
ABCC8 (105076592): ATP-binding cassette sub-family C member 8 isoform X1 [K05032]
CCK (105061766): cholecystokinin [K05226]
GIP (105073321): gastric inhibitory polypeptide [K05258]
GCG (105081948): glucagon [K05259]
ADCYAP1 (105071402): pituitary adenylate cyclase-activating polypeptide [K05262]
KCNU1 (105066395): potassium channel subfamily U member 1 [K05274]
PLCB3 (105070632): 1-phosphatidylinositol 4,5-bisphosphate phosphodiesterase beta-3 [K05858; EC 3.1.4.11]
PLCB2 (105077045): 1-phosphatidylinositol 4,5-bisphosphate phosphodiesterase beta-2 [K05858; EC 3.1.4.11]
PLCB4 (105082996): 1-phosphatidylinositol 4,5-bisphosphate phosphodiesterase beta-4 [K05858; EC 3.1.4.11]
PLCB1 (105082997): 1-phosphatidylinositol 4,5-bisphosphate phosphodiesterase beta-1 isoform X1 [K05858; EC 3.1.4.11]
CREB1 (105072963): cyclic AMP-responsive element-binding protein 1 isoform X1 [K05870]
SLC2A1 (105072730): solute carrier family 2, facilitated glucose transporter member 1 [K07299]
SLC2A2 (105063293): solute carrier family 2, facilitated glucose transporter member 2 isoform X1 [K07593]
PDX1 (105066247): pancreas/duodenum homeobox protein 1 [K07594]
RAB3A (105082681): ras-related protein Rab-3A [K07882]
ADCY1 (105080525): adenylate cyclase type 1 [K08041; EC 4.6.1.1]
ADCY2 (105081234): adenylate cyclase type 2 [K08042; EC 4.6.1.1]
ADCY3 (105063873): adenylate cyclase type 3 isoform X1 [K08043; EC 4.6.1.1]
ADCY4 (105068818): adenylate cyclase type 4 [K08044; EC 4.6.1.1]
ADCY5 (105081635): adenylate cyclase type 5 [K08045; EC 4.6.1.1]
ADCY6 (105076187): adenylate cyclase type 6 [K08046; EC 4.6.1.1]
ADCY7 (105074271): adenylate cyclase type 7 isoform X1 [K08047; EC 4.6.1.1]
ADCY8 (105082946): adenylate cyclase type 8 [K08048; EC 4.6.1.1]
ADCY9 (105064797): adenylate cyclase type 9 [K08049; EC 4.6.1.1]
GPR119 (105079653): glucose-dependent insulinotropic receptor [K08424]
CREB5 (105082021): cyclic AMP-responsive element-binding protein 5 isoform X1 [K09047]
CREB3L2 (105063046): cyclic AMP-responsive element-binding protein 3-like protein 2 [K09048]
CREB3 (105067333): LOW QUALITY PROTEIN: cyclic AMP-responsive element-binding protein 3 [K09048]
CREB3L4 (105068196): cyclic AMP-responsive element-binding protein 3-like protein 4 isoform X1 [K09048]
CREB3L1 (105076770): cyclic AMP-responsive element-binding protein 3-like protein 1 [K09048]
CREB3L3 (105078379): cyclic AMP-responsive element-binding protein 3-like protein 3 [K09048]
ATF6B (105074031): cyclic AMP-dependent transcription factor ATF-6 beta [K09049]
GCK (105080693): glucokinase [K12407; EC 2.7.1.2]
VAMP2 (105077532): vesicle-associated membrane protein 2 [K13504]
RIMS2 (105069642): regulating synaptic membrane exocytosis protein 2 isoform X1 [K15297]
PCLO (105062435): LOW QUALITY PROTEIN: protein piccolo [K16882]
SNAP25 (105064955): synaptosomal-associated protein 25 isoform X1 [K18211]
PRKCB (105073669): LOW QUALITY PROTEIN: protein kinase C beta type [K19662; EC 2.7.11.13]
PRKCG (105074322): protein kinase C gamma type [K19663; EC 2.7.11.13]
